# Protein biosynthesis > organelle machinery > plastidial ribosome > large ribosomal subunit proteome > component psRPL9

Organism: Cardamine hirsuta
Source: MapMan bin assignment (PLAZA 5.0)

Genes assigned to this bin (1):
- CARHR151120

Identifier: 17.7.2.1.7
Parent bin: Protein biosynthesis > organelle machinery > plastidial ribosome > large ribosomal subunit proteome
